7,8-dihydroneopterin triphosphate biosynthesis in Winogradskyella jejuensis

Class: Cofactor biosynthesis. Proteins placed by automatic annotation (unreviewed entries).

Sub-pathway: 7,8-dihydroneopterin triphosphate from GTP
Step 1 of 1: GTP cyclohydrolase I (EC 3.5.4.16). Genes: folE (SAMN05444148_1715, A0A1M5RYX9), folE (SAMN05444148_2698, A0A1M5V2W6)
  GTP + H2O = 7,8-dihydroneopterin 3'-triphosphate + formate + H(+) [RHEA:17473]
